Biotin biosynthesis in Marinisporobacter balticus

Class: Cofactor biosynthesis. Proteins placed by automatic annotation (unreviewed entries).

Sub-pathway: 7,8-diaminononanoate from 8-amino-7-oxononanoate (SAM route)
Step 1 of 1: adenosylmethionine--8-amino-7-oxononanoate transaminase (EC 2.6.1.62). Genes: bioA (EV214_10144, A0A4R2L087)
  (8S)-8-amino-7-oxononanoate + S-adenosyl-L-methionine = S-adenosyl-4-methylsulfanyl-2-oxobutanoate + (7R,8S)-7,8-diammoniononanoate [RHEA:16861]

Sub-pathway: biotin from 7,8-diaminononanoate
Step 1 of 2: dethiobiotin synthase (EC 6.3.3.3). Genes: bioD (EV214_11126, A0A4R2KMU0)
  (7R,8S)-7,8-diammoniononanoate + CO2 + ATP = (4R,5S)-dethiobiotin + ADP + phosphate + 3 H(+) [RHEA:15805]
  (7R,8S)-8-amino-7-(carboxyamino)nonanoate + ATP = (4R,5S)-dethiobiotin + ADP + phosphate + H(+) [RHEA:63684]
Step 2 of 2: biotin synthase (EC 2.8.1.6). Genes: bioB (EV214_11326, A0A4R2KK73)
  (4R,5S)-dethiobiotin + (sulfur carrier)-SH + 2 reduced [2Fe-2S]-[ferredoxin] + 2 S-adenosyl-L-methionine = (sulfur carrier)-H + biotin + 2 5'-deoxyadenosine + 2 L-methionine + 2 oxidized [2Fe-2S]-[ferredoxin] [RHEA:22060]

Not placed at a step:
Member: malonyl-[acyl-carrier protein] O-methyltransferase (EC 2.1.1.197). Genes: bioC (EV214_11817, A0A4R2KIP7)
  malonyl-[ACP] + S-adenosyl-L-methionine = malonyl-[ACP] methyl ester + S-adenosyl-L-homocysteine [RHEA:17105]
Member: 8-amino-7-oxononanoate synthase (EC 2.3.1.47). Genes: EV214_11819 (A0A4R2KNA3)
  6-carboxyhexanoyl-[ACP] + L-alanine + H(+) = (8S)-8-amino-7-oxononanoate + holo-[ACP] + CO2 [RHEA:42288]
